MapMan bin: Protein modification > lipidation > glycophosphatidylinositol (GPI) anchor addition > GPI transamidase complex > component PIG-K
Species: Pisum sativum
Database: MapMan bin assignment (PLAZA 5.0)
Identifier: 18.3.4.2.1
Parent bin: Protein modification > lipidation > glycophosphatidylinositol (GPI) anchor addition > GPI transamidase complex

Genes assigned to this bin (1):
- Psat0s4043g0080
